One subsystem of Photobacterium_phosphoreum_S19_bc15__testmultiplegenomes.RAST.fbamodel (TheMEMOLab/SalmonMicrobialGenomeAtlas_SMGA), a genome-scale metabolic model of Photobacterium phosphoreum: 17 reactions and 18 genes.
The model file names no subsystems; reactions are grouped by the subsystem or pathway that their identifiers have in BiGG, VMH, KEGG or MetaCyc, so a group may be only a fragment of its pathway.

1. L-Tyrosine:2-oxoglutarate aminotransferase, EC 2.6.1.1, 2.6.1.5, 2.6.1.57
   2-Oxoglutarate + L-Tyrosine <-> L-Glutamate + p-hydroxyphenylpyruvate  (cytosol_0)
   Genes: (Photobacterium_phosphoreum_S19_bc15__testmultiplegenomes.RAST.CDS.2251 or Photobacterium_phosphoreum_S19_bc15__testmultiplegenomes.RAST.CDS.3930) or Photobacterium_phosphoreum_S19_bc15__testmultiplegenomes.RAST.CDS.2451

2. chorismate pyruvate-lyase (4-hydroxybenzoate-forming), EC 4.1.3.40
   Chorismate -> Pyruvate + 4-Hydroxybenzoate  (cytosol_0)
   Genes: Photobacterium_phosphoreum_S19_bc15__testmultiplegenomes.RAST.CDS.454

3. solanesyl-diphosphate:4-hydroxybenzoate nonaprenyltransferase, EC 2.5.1.39
   4-Hydroxybenzoate + Solanesyl diphosphate -> PPi + H+ + Nonaprenyl-4-hydroxybenzoate  (cytosol_0)
   Genes: Photobacterium_phosphoreum_S19_bc15__testmultiplegenomes.RAST.CDS.455

4. all trans octaprenyl diphosphate 4 hydroxybenzoate 3 octaprenyltransferase, EC 2.5.1.-, 2.5.1.39
   4-Hydroxybenzoate + Farnesylfarnesylgeraniol -> PPi + H+ + 3-Octaprenyl-4-hydroxybenzoate  (cytosol_0)
   Genes: Photobacterium_phosphoreum_S19_bc15__testmultiplegenomes.RAST.CDS.455

5. 3 octaprenyl 4 hydroxybenzoate carboxy lyase, EC 4.1.1.-
   H+ + 3-Octaprenyl-4-hydroxybenzoate -> CO2 + 2-Octaprenylphenol  (cytosol_0)
   Genes: Photobacterium_phosphoreum_S19_bc15__testmultiplegenomes.RAST.CDS.401

6. rxn03394, EC 1.14.13.-
   NADPH + O2 + H+ + 2-Octaprenylphenol -> H2O + NADP + 2-Octaprenyl-6-hydroxyphenol  (cytosol_0)
   Genes: Photobacterium_phosphoreum_S19_bc15__testmultiplegenomes.RAST.CDS.810

7. S adenosyl L methionine 3 all trans octaprenylbenzene 1 2 diol 2 O methyltransferase, EC 2.1.1.222
   S-Adenosyl-L-methionine + 2-Octaprenyl-6-hydroxyphenol <-> S-Adenosyl-homocysteine + H+ + 2-Octaprenyl-6-methoxyphenol  (cytosol_0)
   Genes: Photobacterium_phosphoreum_S19_bc15__testmultiplegenomes.RAST.CDS.2361 or Photobacterium_phosphoreum_S19_bc15__testmultiplegenomes.RAST.CDS.2361

8. 3-demethylubiquinone-9 3-o-methyltransferase, EC 2.1.1.64
   S-Adenosyl-L-methionine + 2-Octaprenyl-3-methyl-5-hydroxy-6-methoxy-1,4-benzoquinone <-> S-Adenosyl-homocysteine + H+ + Ubiquinone-8  (cytosol_0)
   Genes: Photobacterium_phosphoreum_S19_bc15__testmultiplegenomes.RAST.CDS.2361 or Photobacterium_phosphoreum_S19_bc15__testmultiplegenomes.RAST.CDS.2361

9. rxn03396, EC 1.14.13.-
   NADPH + O2 + 2-Octaprenyl-6-methoxyphenol -> H2O + NADP + H+ + 2-Octaprenyl-6-methoxy-1,4-benzoquinone  (cytosol_0)
   Genes: Photobacterium_phosphoreum_S19_bc15__testmultiplegenomes.RAST.CDS.809

10. rxn03397_c0, EC 2.1.1.201
   S-Adenosyl-L-methionine + 2-Octaprenyl-6-methoxy-1,4-benzoquinone -> S-Adenosyl-homocysteine + H+ + 2-Octaprenyl-3-methyl-6-methoxy-1,4-benzoquinone  (cytosol_0)
   Genes: Photobacterium_phosphoreum_S19_bc15__testmultiplegenomes.RAST.CDS.275

11. 2 Octaprenyl 3 methyl 6 methoxy 1 4 benzoquinone NADPH2 oxygen oxidoreductase, EC 1.14.13.-
   NADPH + O2 + H+ + 2-Octaprenyl-3-methyl-6-methoxy-1,4-benzoquinone -> H2O + NADP + 2-Octaprenyl-3-methyl-5-hydroxy-6-methoxy-1,4-benzoquinone  (cytosol_0)
   Genes: Photobacterium_phosphoreum_S19_bc15__testmultiplegenomes.RAST.CDS.1007

12. Chorismate hydroxymutase, EC 5.4.4.2, 5.4.99.6
   Chorismate <-> Isochorismate  (cytosol_0)
   Genes: (Photobacterium_phosphoreum_S19_bc15__testmultiplegenomes.RAST.CDS.1179 or Photobacterium_phosphoreum_S19_bc15__testmultiplegenomes.RAST.CDS.1180) or (Photobacterium_phosphoreum_S19_bc15__testmultiplegenomes.RAST.CDS.1179 or Photobacterium_phosphoreum_S19_bc15__testmultiplegenomes.RAST.CDS.1180)

13. 2 succinyl 5 enolpyruvyl 6 hydroxy 3 cyclohexene 1 carboxylate synthase, EC 2.2.1.9
   2-Oxoglutarate + H+ + Isochorismate -> CO2 + 2-Succinyl-5-enolpyruvyl-6-hydroxy-3-cyclohexene-1-carboxylate  (cytosol_0)
   Genes: Photobacterium_phosphoreum_S19_bc15__testmultiplegenomes.RAST.CDS.1181

14. 2-succinyl-6-hydroxy-2,4-cyclohexadiene-1-carboxylate synthase, EC 4.2.99.20
   2-Succinyl-5-enolpyruvyl-6-hydroxy-3-cyclohexene-1-carboxylate -> Pyruvate + SHCHC  (cytosol_0)
   Genes: Photobacterium_phosphoreum_S19_bc15__testmultiplegenomes.RAST.CDS.1182

15. 1R 6R 6 hydroxy 2 succinylcyclohexa 2 4 diene 1 carboxylate hydrolyase 2 succinylbenzoate forming, EC 4.2.1.113
   SHCHC -> H2O + Succinylbenzoate  (cytosol_0)
   Genes: Photobacterium_phosphoreum_S19_bc15__testmultiplegenomes.RAST.CDS.1183

16. O-Succinylbenzoate:CoA ligase (AMP-forming), EC 6.2.1.26
   ATP + CoA + Succinylbenzoate -> PPi + AMP + H+ + Succinylbenzoyl-CoA  (cytosol_0)
   Genes: Photobacterium_phosphoreum_S19_bc15__testmultiplegenomes.RAST.CDS.1184

17. 4 2 carboxyphenyl 4 oxobutanoyl CoA dehydratase cyclizing, EC 4.1.3.36
   H+ + Succinylbenzoyl-CoA -> H2O + 1,4-Dihydroxy-2-naphthoyl-CoA  (cytosol_0)
   Genes: Photobacterium_phosphoreum_S19_bc15__testmultiplegenomes.RAST.CDS.2010

Subsystem: Ubiquinone and other terpenoid-quinone biosynthesis